Histidine metabolism - Candida albicans
KEGG pathway cal00340
Organism: Candida albicans (Eukaryotes > Fungi > Ascomycetes > Pichiomycetes)
The steps and any description are KEGG's general ones. This genome's genes are matched to them by orthology.
Class: Metabolism > Amino acid metabolism

[Histidine biosynthesis, PRPP => histidine (module M00026, complete in this genome)]
1) 5-Phospho-alpha-D-ribose 1-diphosphate <=> 1-(5-Phospho-D-ribosyl)-ATP. 1-(5-Phospho-D-ribosyl)-ATP + Diphosphate <=> ATP + 5-Phospho-alpha-D-ribose 1-diphosphate (R01071, EC 2.4.2.17). Catalysed by ATP phosphoribosyltransferase: HIS1 (CAALFM_C505320CA).
2) 1-(5-Phospho-D-ribosyl)-ATP => Phosphoribosyl-AMP. 1-(5-Phospho-D-ribosyl)-ATP + H2O <=> Phosphoribosyl-AMP + Diphosphate (R04035, EC 3.6.1.31). Catalysed by phosphoribosyl-ATP pyrophosphohydrolase / phosphoribosyl-AMP cyclohydrolase / histidinol dehydrogenase: HIS4 (CAALFM_C400140CA).
3) Phosphoribosyl-AMP => 5-(5-Phospho-D-ribosylaminoformimino)-1-(5-phosphoribosyl)-imidazole-4-carboxamide. Phosphoribosyl-AMP + H2O <=> 5-(5-Phospho-D-ribosylaminoformimino)-1-(5-phosphoribosyl)-imidazole-4-carboxamide (R04037, EC 3.5.4.19). Catalysed by phosphoribosyl-ATP pyrophosphohydrolase / phosphoribosyl-AMP cyclohydrolase / histidinol dehydrogenase: HIS4.
4) 5-(5-Phospho-D-ribosylaminoformimino)-1-(5-phosphoribosyl)-imidazole-4-carboxamide <=> N-(5'-Phospho-D-1'-ribulosylformimino)-5-amino-1-(5''-phospho-D-ribosyl)-4-imidazolecarboxamide (R04640, EC 5.3.1.16). Catalysed by phosphoribosylformimino-5-aminoimidazole carboxamide ribotide isomerase: CaO19.1249 (CAALFM_C405640CA).
5) N-(5'-Phospho-D-1'-ribulosylformimino)-5-amino-1-(5''-phospho-D-ribosyl)-4-imidazolecarboxamide => D-erythro-1-(Imidazol-4-yl)glycerol 3-phosphate. N-(5'-Phospho-D-1'-ribulosylformimino)-5-amino-1-(5''-phospho-D-ribosyl)-4-imidazolecarboxamide + L-Glutamine <=> D-erythro-1-(Imidazol-4-yl)glycerol 3-phosphate + 1-(5'-Phosphoribosyl)-5-amino-4-imidazolecarboxamide + L-Glutamate (R04558, EC 4.3.2.10). Catalysed by imidazole glycerol-phosphate synthase: HIS7 (CAALFM_C703720CA).
6) D-erythro-1-(Imidazol-4-yl)glycerol 3-phosphate => 3-(Imidazol-4-yl)-2-oxopropyl phosphate. D-erythro-1-(Imidazol-4-yl)glycerol 3-phosphate <=> 3-(Imidazol-4-yl)-2-oxopropyl phosphate + H2O (R03457, EC 4.2.1.19). Catalysed by imidazoleglycerol-phosphate dehydratase: HIS3 (CAALFM_C204810WA).
7) 3-(Imidazol-4-yl)-2-oxopropyl phosphate <=> L-Histidinol phosphate. L-Histidinol phosphate + 2-Oxoglutarate <=> 3-(Imidazol-4-yl)-2-oxopropyl phosphate + L-Glutamate (R03243, EC 2.6.1.9). Catalysed by histidinol-phosphate aminotransferase: HIS5 (CAALFM_C400650WA).
8) L-Histidinol phosphate => L-Histidinol. L-Histidinol phosphate + H2O <=> L-Histidinol + Orthophosphate (R03013, EC 3.1.3.15). Catalysed by histidinol-phosphatase (PHP family): CaO19.6699 (CAALFM_C703650WA).
9) L-Histidinol => L-Histidinal. L-Histidinol + NAD+ <=> L-Histidinal + NADH + H+ (R03012, EC 1.1.1.23). Catalysed by phosphoribosyl-ATP pyrophosphohydrolase / phosphoribosyl-AMP cyclohydrolase / histidinol dehydrogenase: HIS4.
10) L-Histidinal => L-Histidine. L-Histidinal + H2O + NAD+ <=> L-Histidine + NADH + H+ (R01163, EC 1.1.1.23). Catalysed by phosphoribosyl-ATP pyrophosphohydrolase / phosphoribosyl-AMP cyclohydrolase / histidinol dehydrogenase: HIS4.

[Further reactions]
* S-(Hercyn-2-yl)-L-cysteine S-oxide => Ergothioneine. S-(Hercyn-2-yl)-L-cysteine S-oxide + Reduced acceptor <=> Ergothioneine + Pyruvate + Ammonia + Acceptor (R11023, EC 4.4.1.36). Catalysed by hercynylcysteine S-oxide lyase: CaO19.2988 (CAALFM_C102970WA).
* Imidazole-4-acetaldehyde => Imidazole-4-acetate. Imidazole-4-acetaldehyde + NAD+ + H2O <=> Imidazole-4-acetate + NADH + H+ (R04065, EC 1.2.1.3). Catalysed by aldehyde dehydrogenase (NAD+): CaO19.6066 (CAALFM_C100410CA), ALD5 (CAALFM_C202970CA), CaO19.6518 (CAALFM_C702010CA), CaO19.6306 (CAALFM_CR04870CA).
* Carnosine => beta-Alanyl-N(pi)-methyl-L-histidine. S-Adenosyl-L-methionine + Carnosine <=> S-Adenosyl-L-homocysteine + beta-Alanyl-N(pi)-methyl-L-histidine (R02144, EC 2.1.1.22). Catalysed by carnosine N-methyltransferase: CaO19.592 (CAALFM_CR08040WA).

[Compounds on the reference map, across all species]
L-Glutamate; 2-Oxoglutarate; L-Aspartate; L-Cysteine; 5-Phospho-alpha-D-ribose 1-diphosphate; L-Histidine; Carnosine; Histamine; N-Formimino-L-glutamate; gamma-L-Glutamyl-L-cysteine; Urocanate; L-Histidinol; N-Formyl-L-aspartate; N-Formyl-L-glutamate; L-Histidinol phosphate; N(pi)-Methyl-L-histidine; beta-Alanyl-N(pi)-methyl-L-histidine; 3-(Imidazol-4-yl)-2-oxopropyl phosphate; L-Histidinal; 1-(5-Phospho-D-ribosyl)-ATP; Phosphoribosyl-AMP; Imidazole-4-acetate; Imidazol-5-yl-pyruvate; N-Formimino-L-aspartate; 4-Imidazolone-5-propanoate; 1-(5-Phosphoribosyl)imidazole-4-acetate; D-erythro-1-(Imidazol-4-yl)glycerol 3-phosphate; 1-(5'-Phosphoribosyl)-5-amino-4-imidazolecarboxamide; 5-(5-Phospho-D-ribosylaminoformimino)-1-(5-phosphoribosyl)-imidazole-4-carboxamide; N-(5'-Phospho-D-1'-ribulosylformimino)-5-amino-1-(5''-phospho-D-ribosyl)-4-imidazolecarboxamide; N-Methylhistamine; Imidazole-4-acetaldehyde; (1-Ribosylimidazole)-4-acetate; 4-Imidazolone-5-acetate; 4-(beta-Acetylaminoethyl)imidazole; Hydantoin-5-propionate; Imidazole lactate; Ergothioneine; Thiourocanic acid; 4-Oxoglutaramate; Hercynine; Methylimidazole acetaldehyde; Methylimidazoleacetic acid; N-Carbamyl-L-glutamate; Isoglutamine; Formylisoglutamine; Dihydrourocanate; S-(Hercyn-2-yl)-L-cysteine S-oxide; gamma-L-Glutamyl-S-(hercyn-2-yl)-L-cysteine S-oxide

[Modules complete in this genome]
* Histidine biosynthesis, PRPP => histidine (M00026)

[Related pathways]
* Pentose phosphate pathway; Purine metabolism; Alanine, aspartate and glutamate metabolism
